Organism: Herbidospora galbida. Proteins placed by automatic annotation (unreviewed entries).

Member: dTDP-4-dehydrorhamnose 3,5-epimerase (EC 5.1.3.13). Genes: rfbC (FDA94_20300, A0A4U3MEJ5)
  dTDP-4-dehydro-6-deoxy-alpha-D-glucose = dTDP-4-dehydro-beta-L-rhamnose [RHEA:16969]
Other members. Genes: rfbD (FDA94_20370, A0A4U3MG88)

Pathway: dTDP-L-rhamnose biosynthesis (carbohydrate biosynthesis) in Herbidospora galbida.
